Organism: Zostera marina
Source: MapMan bin assignment (PLAZA 5.0)

Genes assigned to this bin (2):
- Zosma01g21030
- Zosma04g09550

MapMan bin: Vesicle trafficking > post-Golgi trafficking > clathrin coated vesicle (CCV) machinery > CCV accessory factor activities > regulatory protein (MTV1)
Identifier: 22.3.1.8.3
Parent bin: Vesicle trafficking > post-Golgi trafficking > clathrin coated vesicle (CCV) machinery > CCV accessory factor activities
